Lipoprotein biosynthesis (signal peptide cleavage) in Terriglobus roseus DSM 18391

Class: Protein modification. Proteins placed by automatic annotation (unreviewed entries).

Other members. Genes: lspA (Terro_1901, I3ZG23)
